Biotin biosynthesis in Mycobacterium syngnathidarum

Class: Cofactor biosynthesis. Proteins placed by automatic annotation (unreviewed entries).

Sub-pathway: 7,8-diaminononanoate from 8-amino-7-oxononanoate (SAM route)
Step 1 of 1: adenosylmethionine--8-amino-7-oxononanoate transaminase (EC 2.6.1.62). Genes: bioA (BKG61_03705, A0A1Q9WCP2)
  (8S)-8-amino-7-oxononanoate + S-adenosyl-L-methionine = S-adenosyl-4-methylsulfanyl-2-oxobutanoate + (7R,8S)-7,8-diammoniononanoate [RHEA:16861]

Sub-pathway: biotin from 7,8-diaminononanoate
Step 1 of 2: dethiobiotin synthase (EC 6.3.3.3). Genes: bioD (BKG61_03715, A0A1S1KHG3)
  (7R,8S)-7,8-diammoniononanoate + CO2 + ATP = (4R,5S)-dethiobiotin + ADP + phosphate + 3 H(+) [RHEA:15805]
Step 2 of 2: biotin synthase (EC 2.8.1.6). Genes: bioB (BKG61_03730, A0A1Q9WCP1)
  (4R,5S)-dethiobiotin + (sulfur carrier)-SH + 2 reduced [2Fe-2S]-[ferredoxin] + 2 S-adenosyl-L-methionine = (sulfur carrier)-H + biotin + 2 5'-deoxyadenosine + 2 L-methionine + 2 oxidized [2Fe-2S]-[ferredoxin] [RHEA:22060]
